Organism: Vibrio caribbeanicus ATCC BAA-2122. Proteins placed by automatic annotation (unreviewed entries).

Other members. Genes: efp (VIBC2010_03587, E3BIR3)

Pathway: polypeptide chain elongation (protein biosynthesis) in Vibrio caribbeanicus ATCC BAA-2122.
